One subsystem of Path2Models BMID000000141837, a genome-scale metabolic model of Caldicellulosiruptor kronotskyensis (strain DSM 18902 / VKM B-2412 / 2002): 6 reactions and 15 genes.
The model assigns no subsystems; reactions are grouped by the KEGG pathway of their KEGG reaction, so a group may be only a fragment of its pathway. Arrows are two-way because the pipeline did not curate directions.

- H(+) + ADP + phosphate + UDP-N-acetylmuramoyl-L-alanyl-D-glutamate(4-) <=> UDP-N-acetylmuramoyl-L-alaninate(3-) + ATP + D-glutamate in the intracellular. UDP-N-acetylmuramoyl-L-alanine:D-glutamate ligase(ADP-forming) (EC 6.3.2.9), encoded by Calkro_1875 or MetaCyc_GI5C_1919_MONOMER.
- L-glutamate <=> D-glutamate in the intracellular. glutamate racemase (EC 5.1.1.3), encoded by Calkro_0620 or MetaCyc_GI5C_635_MONOMER.
- H(+) + UDP-N-acetylmuramoyl-L-alaninate(3-) + ADP + phosphate <=> ATP + L-alanine zwitterion + UDP-N-acetyl-alpha-D-muramate in the intracellular. UDP-N-acetylmuramate:L-alanine ligase (ADP-forming) (EC 6.3.2.8), encoded by Calkro_0319 or MetaCyc_GI5C_330_MONOMER.
- H2O + L-glutamine zwitterion <=> NH4(+) + L-glutamate in the intracellular. L-Glutamine amidohydrolase (EC 1.4.1.13, 1.4.7.1, 3.5.1.2, 3.5.1.38, 4.3.3.6, 6.3.5.4, 6.3.5.5), encoded by Calkro_1983 or MetaCyc_GI5C_639_MONOMER or MetaCyc_GI5C_1205_MONOMER or MetaCyc_GI5C_1206_MONOMER or MetaCyc_GI5C_1369_MONOMER or MetaCyc_GI5C_176_MONOMER or MetaCyc_GI5C_1207_MONOMER.
- H2O + NAD(+) + L-glutamate <=> H(+) + NADH(2-) + NH4(+) + 2-oxoglutarate in the intracellular. L-glutamate:NAD+ oxidoreductase (deaminating) (EC 1.4.1.2, 1.4.1.3, 1.4.1.4), encoded by Calkro_1569 or Calkro_1982.
- H2O + NADP(+) + L-glutamate <=> H(+) + NH4(+) + 2-oxoglutarate + NADPH in the intracellular. L-Glutamate:NADP+ oxidoreductase (deaminating) (EC 1.4.1.13, 1.4.1.2, 1.4.1.3, 1.4.1.4), encoded by Calkro_1569 or Calkro_1982 or MetaCyc_GI5C_176_MONOMER.

Subsystem: D-Glutamine and D-glutamate metabolism